NAD(+) biosynthesis in Ureibacillus thermophilus

Class: Cofactor biosynthesis. Proteins placed by automatic annotation (unreviewed entries).

Sub-pathway: nicotinate D-ribonucleotide from nicotinate
Step 1 of 1: nicotinate phosphoribosyltransferase (EC 6.3.4.21). Genes: DKZ56_00620 (A0A4P6UNH4)
  5-phospho-alpha-D-ribose 1-diphosphate + nicotinate + ATP + H2O = nicotinate beta-D-ribonucleotide + ADP + phosphate + diphosphate [RHEA:36163]

Sub-pathway: quinolinate from iminoaspartate
Step 1 of 1: quinolinate synthase (EC 2.5.1.72). Genes: nadA (DKZ56_11785, A0A4P6UXN4)
  iminosuccinate + dihydroxyacetone phosphate = quinolinate + phosphate + 2 H2O + H(+) [RHEA:25888]

Sub-pathway: nicotinate D-ribonucleotide from quinolinate
Step 1 of 1: nicotinate-nucleotide diphosphorylase (carboxylating) (EC 2.4.2.19). Genes: nadC (DKZ56_11780, A0A4P6UVY1)
  nicotinate beta-D-ribonucleotide + CO2 + diphosphate = quinolinate + 5-phospho-alpha-D-ribose 1-diphosphate + 2 H(+) [RHEA:12733]

Sub-pathway: deamido-NAD(+) from nicotinate D-ribonucleotide
Step 1 of 1: nicotinate-nucleotide adenylyltransferase (EC 2.7.7.18). Genes: nadD (DKZ56_10745, A0A4P6UX49)
  nicotinate beta-D-ribonucleotide + ATP + H(+) = deamido-NAD(+) + diphosphate [RHEA:22860]

Sub-pathway: NAD(+) from deamido-NAD(+) (ammonia route)
Step 1 of 1: NAD(+) synthase (EC 6.3.1.5). Genes: nadE (DKZ56_00615, A0A4P6USN1)
  deamido-NAD(+) + NH4(+) + ATP = AMP + diphosphate + NAD(+) + H(+) [RHEA:21188]
